Pathway: alpha-Linolenic acid metabolism - Magallana gigas (Pacific oyster)
KEGG pathway crg00592
Organism: Magallana gigas (Pacific oyster) (Eukaryotes > Animals > other Protostomes > Mollusks)
Projected from a reference pathway through KEGG orthologs, so not all of it need apply to this organism.
Class: Metabolism > Lipid metabolism

[Reactions]
  OPC8-CoA => trans-2-Enoyl-OPC8-CoA. OPC8-CoA + FAD <=> trans-2-Enoyl-OPC8-CoA + FADH2 (R07888, EC 1.3.3.6). Catalysed by acyl-CoA oxidase: 105319409, 105325279, 105330585, 105339789, 105346656.
  3-Oxo-OPC8-CoA => OPC6-CoA. OPC6-CoA + Acetyl-CoA <=> CoA + 3-Oxo-OPC8-CoA (R07891, EC 2.3.1.16). Catalysed by acetyl-CoA acyltransferase 1: 105319875.
  OPC6-CoA => trans-2-Enoyl-OPC6-CoA. OPC6-CoA + FAD <=> trans-2-Enoyl-OPC6-CoA + FADH2 (R07892, EC 1.3.3.6). Catalysed by acyl-CoA oxidase: 105319409, 105325279, 105330585, 105339789, 105346656.
  3-Oxo-OPC6-CoA => OPC4-CoA. OPC4-CoA + Acetyl-CoA <=> CoA + 3-Oxo-OPC6-CoA (R07895, EC 2.3.1.16). Catalysed by acetyl-CoA acyltransferase 1: 105319875.
  OPC4-CoA => trans-2-Enoyl-OPC4-CoA. OPC4-CoA + FAD <=> trans-2-Enoyl-OPC4-CoA + FADH2 (R07896, EC 1.3.3.6). Catalysed by acyl-CoA oxidase: 105319409, 105325279, 105330585, 105339789, 105346656.
  3-Oxo-OPC4-CoA => (+)-7-Isojasmonic acid CoA. (+)-7-Isojasmonic acid CoA + Acetyl-CoA <=> CoA + 3-Oxo-OPC4-CoA (R07899, EC 2.3.1.16). Catalysed by acetyl-CoA acyltransferase 1: 105319875.
  (9Z,12Z,15Z)-Octadecatrienoic acid => Stearidonic acid. (9Z,12Z,15Z)-Octadecatrienoic acid + Reduced acceptor + Oxygen <=> Stearidonic acid + Acceptor + 2 H2O (R07861, EC 1.14.19.-). Catalysed by acyl-CoA 6-desaturase (Delta-6 desaturase): 105318549, 105330734.
  Phosphatidylcholine => (9Z,12Z,15Z)-Octadecatrienoic acid. Phosphatidylcholine + H2O <=> 1-Acyl-sn-glycero-3-phosphocholine + (9Z,12Z,15Z)-Octadecatrienoic acid (R07859, EC 3.1.1.4). Catalysed by secretory phospholipase A2: 105324175, 105335483, 105335487, 105343298, 105344317; cytosolic phospholipase A2: 105340783, 105344257; calcium-independent phospholipase A2: 105325995, 117692099; HRAS-like suppressor 3: 105318441, 105318442, 117681088, 117681089, 117681092, 117681094, 117681220, 117687922, 136271818, 136272990.
  Phosphatidylcholine => (9Z,12Z,15Z)-Octadecatrienoic acid. Phosphatidylcholine + H2O <=> 2-Acyl-sn-glycero-3-phosphocholine + (9Z,12Z,15Z)-Octadecatrienoic acid (R07860, EC 3.1.1.32). Catalysed by HRAS-like suppressor 3: 105318441, 105318442, 117681088, 117681089, 117681092, 117681094, 117681220, 117687922, 136271818, 136272990.
